Gut microbiome atlas model msp_0643: Benzoate degradation
Organism: unclassified Clostridiales 5 (metagenomic species pangenome msp_0643)
10 reactions.
The model file names no subsystems; reactions are grouped by the subsystem or pathway that their identifiers have in BiGG, VMH, KEGG or MetaCyc, so a group may be only a fragment of its pathway.

- 4-Carboxy-4-hydroxy-2-oxoadipate → Pyruvate + Oxaloacetate in the cytosol. 4-Hydroxy-4-carboxymethyl-2-oxoglutarate pyruvate-lyase (EC 4.1.3.17), no gene assigned.
- 2 Pyruvate → Parapyruvate in the cytosol. 4-Hydroxy-4-methyl-2-oxoglutarate pyruvate-lyase (EC 4.1.3.17), no gene assigned.
- NADPH + O2 + H+ + 4-Hydroxybenzoate → H2O + NADP + Protocatechuate in the cytosol. 4-hydroxybenzoate,NADH:oxygen oxidoreductase (3-hydroxylating) (EC 1.14.13.2, 1.14.13.33), no gene assigned.
- O2 + Protocatechuate → 2 H+ + 3-Carboxy-cis,cis-muconate in the cytosol. Protocatechuate:oxygen 3,4-oxidoreductase (decyclizing) (EC 1.13.11.3), no gene assigned.
- 4-Carboxymuconolactone ⇌ H+ + 3-Carboxy-cis,cis-muconate in the cytosol. 2-Carboxy-2,5-dihydro-5-oxofuran-2-acetate lyase (decyclizing) (EC 5.5.1.2), no gene assigned.
- H+ + Glutaconyl-1-CoA → CO2 + Crotonyl-CoA in the cytosol. Glutaconyl-1-CoA carboxy-lyase (EC 4.1.1.70), no gene assigned.
- H+ + 4-Carboxymuconolactone ⇌ CO2 + 3-oxoadipate-enol-lactone in the cytosol. 4-Carboxymuconolactone carboxy-lyase (EC 4.1.1.44), no gene assigned.
- H2O + 3-oxoadipate-enol-lactone → H+ + 3-Oxoadipate in the cytosol. 4-Carboxymethylbut-3-en-4-olide enol-lactonohydrolase (EC 3.1.1.24), no gene assigned.
- Succinyl-CoA + 3-Oxoadipate ⇌ Succinate + 3-Oxoadipyl-CoA in the cytosol. Succinyl-CoA:3-oxoadipate CoA-transferase (EC 2.8.3.6), no gene assigned.
- NADH + H+ + 2-Oxocyclohexane-1-carbonyl-CoA → NAD + 2-Hydroxycyclohexane-1-carboxyl-CoA in the cytosol. rxn03864 (EC 1.1.1.-), no gene assigned.